Glycine biosynthesis in Brevundimonas naejangsanensis

Class: Amino-acid biosynthesis. Proteins placed by automatic annotation (unreviewed entries).

Sub-pathway: glycine from L-serine
Step 1 of 1: glycine hydroxymethyltransferase (EC 2.1.2.1). Genes: glyA (DA69_03360, A0A172Y3T0), glyA (DA69_05470, A0A172Y511), glyA (D8I30_13300, A0A494RI37)
  (6R)-5,10-methylene-5,6,7,8-tetrahydrofolate + glycine + H2O = (6S)-5,6,7,8-tetrahydrofolate + L-serine [RHEA:15481]
